Organism: Homo sapiens

Components:
- GAS7 (Growth arrest-specific protein 7, UniProt O60861)
- DST (Dystonin, UniProt Q03001)
- FCHSD1 (F-BAR and double SH3 domains protein 1, UniProt Q86WN1)
- NCKIPSD (NCK-interacting protein with SH3 domain, UniProt Q9NZQ3)

hu.MAP: huMAP3_10301.1
Evidence: machine learning method evidence used in automatic assertion (ECO:0008004)

Complex: Predicted complex DST-FCHSD1-GAS7-NCKIPSD
Complex Portal accession: CPX-22969